Organism: Mus musculus (translated from human by orthology)
Evidence: text mining, prediction, high-throughput screens or automatic expansion of pathway diagrams; not curated as such by hand

Text-mined or predicted regulation:
- Transcription factors without a cited paper, each regulates transcription of [this gene product]: Ctcf, Gata3, Hnf4a, Prdm14, Stat1, Tfap2c [PAZAR, DoRothEA confidence D]; Egr1 [ARACNe-GTEx, PAZAR, DoRothEA confidence D]; Gata1, Gata2, Tal1 [ENCODE-proximal]; Myb [RegNetwork, TRED, DoRothEA confidence D]; Stat5a, Vdr, Znf318 [ReMap, DoRothEA confidence D]

Target: Btg2
Identifier: Q04211
Protein name: Protein BTG2